MapMan bin: Protein biosynthesis > ribosome biogenesis > rRNA biosynthesis > post-transcriptional rRNA modification > methylation > C/D small nucleolar ribonucleoprotein (snoRNP) rRNA methylation complex > snoRNP scaffold component Nop58
Species: Tripterygium wilfordii
Database: MapMan bin assignment (PLAZA 5.0)
Identifier: 17.1.1.2.1.5.3
Parent bin: Protein biosynthesis > ribosome biogenesis > rRNA biosynthesis > post-transcriptional rRNA modification > methylation > C/D small nucleolar ribonucleoprotein (snoRNP) rRNA methylation complex

Genes assigned to this bin (2):
- TWI12G1393
- TWI36G0019
